Transport, Inner Membrane in Haemophilus paracuniculus CCUG 43573
Subsystem of EMBL GEMs Haemophilus paracuniculus CCUG 43573, a genome-scale metabolic model of Haemophilus paracuniculus CCUG 43573. It holds 157 reactions and 78 genes.
The model file names no subsystems; reactions are grouped by the subsystem or pathway that their identifiers have in BiGG, VMH, KEGG or MetaCyc, so a group may be only a fragment of its pathway.

1. 1,2 diacylglycerol transport via flipping (periplasm to cytoplasm, n-C12:0) (12DGR120tipp)
   1,2-Diacyl-sn-glycerol (didodecanoyl, n-C12:0) [periplasm] => 1,2-Diacyl-sn-glycerol (didodecanoyl, n-C12:0) [cytosol]

2. 1,2 diacylglycerol transport via flipping (periplasm to cytoplasm, n-C14:0) (12DGR140tipp)
   1,2-Diacyl-sn-glycerol (ditetradecanoyl, n-C14:0) [periplasm] => 1,2-Diacyl-sn-glycerol (ditetradecanoyl, n-C14:0) [cytosol]

3. 1,2 diacylglycerol transport via flipping (periplasm to cytoplasm, n-C14:1) (12DGR141tipp)
   1,2-Diacyl-sn-glycerol (ditetradec-7-enoyl, n-C14:1) [periplasm] => 1,2-Diacyl-sn-glycerol (ditetradec-7-enoyl, n-C14:1) [cytosol]

4. 1,2 diacylglycerol transport via flipping (periplasm to cytoplasm, n-C16:0) (12DGR160tipp)
   1,2-Diacyl-sn-glycerol (dihexadecanoyl, n-C16:0) [periplasm] => 1,2-Diacyl-sn-glycerol (dihexadecanoyl, n-C16:0) [cytosol]

5. 1,2 diacylglycerol transport via flipping (periplasm to cytoplasm, n-C16:1) (12DGR161tipp)
   1,2-Diacyl-sn-glycerol (dihexadec-9-enoyl, n-C16:1) [periplasm] => 1,2-Diacyl-sn-glycerol (dihexadec-9-enoyl, n-C16:1) [cytosol]

6. 1,2 diacylglycerol transport via flipping (periplasm to cytoplasm, n-C18:0) (12DGR180tipp)
   1,2-Diacyl-sn-glycerol (dioctadecanoyl, n-C18:0) [periplasm] => 1,2-Diacyl-sn-glycerol (dioctadecanoyl, n-C18:0) [cytosol]

7. 1,2 diacylglycerol transport via flipping (periplasm to cytoplasm, n-C18:1) (12DGR181tipp)
   1,2-Diacyl-sn-glycerol (dioctadec-11-enoyl, n-C18:1) [periplasm] => 1,2-Diacyl-sn-glycerol (dioctadec-11-enoyl, n-C18:1) [cytosol]

8. 2-Acyl-sn-glycero-3-phosphoethanolamine (n-C14:1) transporter via facilitated diffusion (periplasm) (2AGPE141tipp)
   2-Acyl-sn-glycero-3-phosphoethanolamine (n-C14:1) [periplasm] => 2-Acyl-sn-glycero-3-phosphoethanolamine (n-C14:1) [cytosol]

9. 2-Acyl-sn-glycero-3-phosphoglycerol (n-C14:1) transporter via facilitated diffusion (periplasm) (2AGPG141tipp)
   2-Acyl-sn-glycero-3-phosphoglycerol (n-C14:1) [periplasm] => 2-Acyl-sn-glycero-3-phosphoglycerol (n-C14:1) [cytosol]

10. 2-Acyl-sn-glycero-3-phosphoglycerol (n-C16:1) transporter via facilitated diffusion (periplasm) (2AGPG161tipp)
   2-Acyl-sn-glycero-3-phosphoglycerol (n-C16:1) [periplasm] => 2-Acyl-sn-glycero-3-phosphoglycerol (n-C16:1) [cytosol]

11. 2-Acyl-sn-glycero-3-phosphoglycerol (n-C18:0) transporter via facilitated diffusion (periplasm) (2AGPG180tipp)
   2-Acyl-sn-glycero-3-phosphoglycerol (n-C18:0) [periplasm] => 2-Acyl-sn-glycero-3-phosphoglycerol (n-C18:0) [cytosol]

12. D Glycerate 2 phosphate phosphate antiporter periplasm (2PGt6pp)
   Phosphate [cytosol] + D-Glycerate 2-phosphate [periplasm] => D-Glycerate 2-phosphate [cytosol] + Phosphate [periplasm]
   Genes: WP_078236593.1

13. 3-hydroxypropionate transport via proton symport (periplasm) (3HPPtpp)
   3-Hydroxypropanoate [cytosol] + H+ [cytosol] => 3-Hydroxypropanoate [periplasm] + H+ [periplasm]

14. 3 Phospho D glycerate phosphate antiporter periplasm (3PGt6pp)
   Phosphate [cytosol] + 3-Phospho-D-glycerate [periplasm] => 3-Phospho-D-glycerate [cytosol] + Phosphate [periplasm]
   Genes: WP_078236593.1

15. 4 hydroxyphenylacetate transport in via proton symport periplasm (4HOXPACt2pp)
   H+ [periplasm] + 4-Hydroxyphenylacetate [periplasm] => H+ [cytosol] + 4-Hydroxyphenylacetate [cytosol]
   Genes: WP_078235584.1

16. 4-hydroxy-L-threonine transport (4HTHRtrpp)
   H+ [periplasm] + 4-Hydroxy-L-threonine [periplasm] <=> 4-Hydroxy-L-threonine [cytosol] + H+ [cytosol]

17. 5-Dehydro-D-gluconate transport via proton symport, reversible (periplasm) (5DGLCNt2rpp)
   5-Dehydro-D-gluconate [periplasm] + H+ [periplasm] <=> 5-Dehydro-D-gluconate [cytosol] + H+ [cytosol]
   Genes: WP_078237127.1

18. 4-aminobutyrate transport in via proton symport (periplasm) (ABUTt2pp)
   4-Aminobutanoate [periplasm] + H+ [periplasm] => 4-Aminobutanoate [cytosol] + H+ [cytosol]

19. Acetaldehyde reversible transport (periplasm) (ACALDtpp)
   Acetaldehyde [periplasm] <=> Acetaldehyde [cytosol]
   Genes: none (spontaneous)

20. Na+/Acetate symport (periplasm) (ACt4pp)
   Acetate [periplasm] + Sodium [periplasm] <=> Acetate [cytosol] + Sodium [cytosol]

21. Adenine transport via proton symport (reversible) (periplasm) (ADEt2rpp)
   Adenine [periplasm] + H+ [periplasm] <=> Adenine [cytosol] + H+ [cytosol]
   Genes: WP_078236492.1

22. D-alanyl-D-alanine (DalaDala) transport via ABC system (periplasm) (ALAALAabcpp)
   ATP [cytosol] + H2O [cytosol] + D-Alanyl-D-alanine [periplasm] => ADP [cytosol] + D-Alanyl-D-alanine [cytosol] + H+ [cytosol] + Phosphate [cytosol]
   Genes: (WP_078236082.1 and WP_078237373.1 and WP_078237374.1 and WP_078237375.1 and WP_078237377.1) or (WP_078237373.1 and WP_078237374.1 and WP_078237375.1 and WP_078237376.1 and WP_078237377.1)

23. L-alanine transport in via sodium symport (periplasm) (ALAt4pp)
   L-Alanine [periplasm] + Sodium [periplasm] => L-Alanine [cytosol] + Sodium [cytosol]

24. L-arabinose transport via proton symport (periplasm) (ARBt2rpp)
   L-Arabinose [periplasm] + H+ [periplasm] <=> L-Arabinose [cytosol] + H+ [cytosol]

25. L-asparagine reversible transport via proton symport (periplasm) (ASNt2rpp)
   L-Asparagine [periplasm] + H+ [periplasm] <=> L-Asparagine [cytosol] + H+ [cytosol]

26. L-asparate transport via proton symport (3 H) (periplasm) (ASPt2_3pp)
   L-Aspartate [periplasm] + 3 H+ [periplasm] => L-Aspartate [cytosol] + 3 H+ [cytosol]
   Genes: WP_078236378.1 or WP_078237086.1

27. Beta-alanine transport in via proton symport (periplasm) (BALAt2pp)
   Beta-Alanine [periplasm] + H+ [periplasm] => Beta-Alanine [cytosol] + H+ [cytosol]

28. Butyrate transport via proton symport, reversible (periplasm) (BUTt2rpp)
   Butyrate (n-C4:0) [periplasm] + H+ [periplasm] <=> Butyrate (n-C4:0) [cytosol] + H+ [cytosol]

29. L-Cysteinylglycine (Cys-Gly) transport via ABC system (periplasm) (CGLYabcpp)
   ATP [cytosol] + H2O [cytosol] + Cys-Gly [periplasm] => ADP [cytosol] + Cys-Gly [cytosol] + H+ [cytosol] + Phosphate [cytosol]
   Genes: (WP_078236082.1 and WP_078237373.1 and WP_078237374.1 and WP_078237375.1 and WP_078237377.1) or (WP_078237373.1 and WP_078237374.1 and WP_078237375.1 and WP_078237376.1 and WP_078237377.1)

30. CO2 transporter via diffusion (periplasm) (CO2tpp)
   CO2 [periplasm] <=> CO2 [cytosol]
   Genes: none (spontaneous)

31. L-cysteine export via ABC system (cytoplasm to periplasm) (CYSabc2pp), EC 3.6.3.21
   ATP [cytosol] + L-Cysteine [cytosol] + H2O [cytosol] => ADP [cytosol] + H+ [cytosol] + Phosphate [cytosol] + L-Cysteine [periplasm]
   Genes: WP_078236911.1 and WP_078236913.1

32. Cytidine transport in via proton symport (periplasm) (CYTDt2pp)
   Cytidine [periplasm] + H+ [periplasm] <=> Cytidine [cytosol] + H+ [cytosol]

33. D-lactate transport via proton symport (periplasm) (D_LACt2pp)
   H+ [periplasm] + D-Lactate [periplasm] <=> H+ [cytosol] + D-Lactate [cytosol]
   Genes: WP_078236781.1

34. D-serine transport in via proton symport (periplasm) (DSERt2pp)
   H+ [periplasm] + D-Serine [periplasm] => H+ [cytosol] + D-Serine [cytosol]

35. Ethanol reversible transport via diffusion (periplasm) (ETOHtrpp)
   Ethanol [periplasm] <=> Ethanol [cytosol]
   Genes: none (spontaneous)

36. Formaldehyde transport via diffusion (periplasm) (FALDtpp)
   Formaldehyde [periplasm] <=> Formaldehyde [cytosol]
   Genes: none (spontaneous)

37. Iron (II) transport via ABC system (GTP) (periplasm) (FE2Gabcpp)
   GTP [cytosol] + H2O [cytosol] + Fe2+ [periplasm] => Fe2+ [cytosol] + GDP [cytosol] + H+ [cytosol] + Phosphate [cytosol]
   Genes: WP_078236542.1

38. Iron (III) transport via ABC system (GTP) (periplasm) (FE3Gabcpp)
   GTP [cytosol] + H2O [cytosol] + Fe3+ [periplasm] => Fe3+ [cytosol] + GDP [cytosol] + H+ [cytosol] + Phosphate [cytosol]
   Genes: WP_078236542.1

39. Enterochelin transport (secretion) (FEENTERtpp)
   Enterochelin [cytosol] + H+ [periplasm] => H+ [cytosol] + Enterochelin [periplasm]

40. D-fructuronate transport via proton symport, reversible (periplasm) (FRUURt2rpp)
   D-Fructuronate [periplasm] + H+ [periplasm] <=> D-Fructuronate [cytosol] + H+ [cytosol]
   Genes: WP_078237446.1

41. Fumarate transport via proton symport (3 H) (periplasm) (FUMt2_3pp)
   Fumarate [periplasm] + 3 H+ [periplasm] => Fumarate [cytosol] + 3 H+ [cytosol]
   Genes: WP_078236378.1 or WP_078237086.1

42. Succinate:fumarate antiporter (periplasm) (SUCFUMtpp)
   Succinate [cytosol] + Fumarate [periplasm] <=> Fumarate [cytosol] + Succinate [periplasm]
   Genes: WP_078236378.1 or WP_078237086.1

43. Succintate transport via proton symport (3 H) (periplasm) (SUCCt2_3pp)
   3 H+ [periplasm] + Succinate [periplasm] => 3 H+ [cytosol] + Succinate [cytosol]
   Genes: WP_078236378.1 or WP_078237086.1

44. Sn-glycerol-3-phosphocholine transport via ABC system (periplasm) (G3PCabcpp)
   ATP [cytosol] + H2O [cytosol] + Sn-Glycero-3-phosphocholine [periplasm] => ADP [cytosol] + Sn-Glycero-3-phosphocholine [cytosol] + H+ [cytosol] + Phosphate [cytosol]

45. Sn-glycerol-3-phosphoethanolamine transport via ABC system (periplasm) (G3PIabcpp)
   ATP [cytosol] + H2O [cytosol] + Sn-Glycero-3-phospho-1-inositol [periplasm] => ADP [cytosol] + Sn-Glycero-3-phospho-1-inositol [cytosol] + H+ [cytosol] + Phosphate [cytosol]

46. Sn-glycerol-3-phosphoserine transport via ABC system (periplasm) (G3PSabcpp)
   ATP [cytosol] + H2O [cytosol] + Glycerophosphoserine [periplasm] => ADP [cytosol] + Glycerophosphoserine [cytosol] + H+ [cytosol] + Phosphate [cytosol]

47. D-galactose transport in via proton symport (periplasm) (GALt2pp)
   D-Galactose [periplasm] + H+ [periplasm] => D-Galactose [cytosol] + H+ [cytosol]

48. D-gluconate transport via proton symport, reversible (periplasm) (GLCNt2rpp)
   D-Gluconate [periplasm] + H+ [periplasm] <=> D-Gluconate [cytosol] + H+ [cytosol]
   Genes: WP_078237127.1 or WP_078237446.1

49. D-glucuronate transport via proton symport, reversible (periplasm) (GLCURt2rpp)
   D-Glucuronate [periplasm] + H+ [periplasm] <=> D-Glucuronate [cytosol] + H+ [cytosol]

50. L-glutamine transport via ABC system (periplasm) (GLNabcpp), EC 3.6.3.21
   ATP [cytosol] + H2O [cytosol] + L-Glutamine [periplasm] => ADP [cytosol] + L-Glutamine [cytosol] + H+ [cytosol] + Phosphate [cytosol]

51. Na+/glutamate symport (periplasm) (GLUt4pp)
   L-Glutamate [periplasm] + Sodium [periplasm] => L-Glutamate [cytosol] + Sodium [cytosol]
   Genes: WP_078236246.1

52. Glyceraldehyde facilitated diffusion (periplasm) (GLYALDtpp)
   D-Glyceraldehyde [periplasm] <=> D-Glyceraldehyde [cytosol]
   Genes: WP_078235946.1

53. Glycine betaine transport via proton symport (periplasm) (GLYBt2pp)
   Glycine betaine [periplasm] + H+ [periplasm] => Glycine betaine [cytosol] + H+ [cytosol]

54. Sn-Glycerol 2-phosphate transport via ABC system (periplasm) (GLYC2Pabcpp)
   ATP [cytosol] + H2O [cytosol] + Glycerol 2-phosphate [periplasm] => ADP [cytosol] + Glycerol 2-phosphate [cytosol] + H+ [cytosol] + Phosphate [cytosol]

55. Glycerol-3-phosphate : phosphate antiporter (periplasm) (GLYC3Pt6pp)
   Phosphate [cytosol] + Glycerol 3-phosphate [periplasm] => Glycerol 3-phosphate [cytosol] + Phosphate [periplasm]
   Genes: WP_078237382.1

56. D-glycerate transport via proton symport, reversible (periplasm) (GLYCAt2rpp)
   (R)-Glycerate [periplasm] + H+ [periplasm] <=> (R)-Glycerate [cytosol] + H+ [cytosol]

57. Glycolate transport via proton symport, reversible (periplasm) (GLYCLTt2rpp)
   Glycolate [periplasm] + H+ [periplasm] <=> Glycolate [cytosol] + H+ [cytosol]
   Genes: WP_078236781.1

58. Glycerol transport via channel (periplasm) (GLYCtpp)
   Glycerol [cytosol] <=> Glycerol [periplasm]
   Genes: WP_078235946.1 (can also be spontaneous)

59. Glycine transport in via sodium symport (periplasm) (GLYt4pp)
   Glycine [periplasm] + Sodium [periplasm] => Glycine [cytosol] + Sodium [cytosol]

60. Glutathione export via ABC system (cytoplasm to periplasm) (GTHRDabc2pp)
   ATP [cytosol] + Reduced glutathione [cytosol] + H2O [cytosol] => ADP [cytosol] + H+ [cytosol] + Phosphate [cytosol] + Reduced glutathione [periplasm]
   Genes: WP_078236911.1 and WP_078236913.1

61. Guanine transport via diffusion (periplasm) (GUAtpp)
   Guanine [periplasm] <=> Guanine [cytosol]

62. H2O transport via diffusion (periplasm) (H2Otpp)
   H2O [periplasm] <=> H2O [cytosol]
   Genes: none (spontaneous)

63. H2s transport (periplasm) (H2St1pp)
   Hydrogen sulfide [cytosol] => Hydrogen sulfide [periplasm]
   Genes: none (spontaneous)

64. Hydrogen transport diffusion (periplasm) (H2tpp)
   H2 [periplasm] <=> H2 [cytosol]
   Genes: none (spontaneous)

65. L-histidine reversible transport via proton symport (periplasm) (HISt2rpp)
   H+ [periplasm] + L-Histidine [periplasm] <=> H+ [cytosol] + L-Histidine [cytosol]

66. L-homoserineserine efflux via proton symport (HOMt2pp)
   L-Homoserine [cytosol] + H+ [periplasm] => H+ [cytosol] + L-Homoserine [periplasm]
   Genes: WP_078237289.1

67. Hypoxanthine transport (periplasm) (HYXNtpp)
   Hypoxanthine [periplasm] <=> Hypoxanthine [cytosol]

68. L-idonate transport via proton symport, reversible (periplasm) (IDONt2rpp), EC 3.6.3
   H+ [periplasm] + L-Idonate [periplasm] <=> H+ [cytosol] + L-Idonate [cytosol]
   Genes: WP_078237127.1

69. L-isoleucine reversible transport via proton symport (periplasm) (ILEt2rpp)
   H+ [periplasm] + L-Isoleucine [periplasm] <=> H+ [cytosol] + L-Isoleucine [cytosol]

70. Na+/myo-inositol symporter (periplasm) (INOSTt4pp)
   Myo-Inositol [periplasm] + Sodium [periplasm] => Myo-Inositol [cytosol] + Sodium [cytosol]
   Genes: WP_078236229.1

71. Inosine transport in via proton symport (periplasm) (INSt2pp)
   H+ [periplasm] + Inosine [periplasm] <=> H+ [cytosol] + Inosine [cytosol]

72. KDO(2)-lipid IV A transport via ABC system (periplasm) (K2L4Aabcpp)
   ATP [cytosol] + H2O [cytosol] + KDO(2)-lipid IV(A) [cytosol] => ADP [cytosol] + H+ [cytosol] + Phosphate [cytosol] + KDO(2)-lipid IV(A) [periplasm]
   Genes: WP_078236751.1 or WP_078237694.1

73. L-alanyl-L-glutamate transport in via proton symport (periplasm) (LALALGLUtpp)
   L-alanine-L-glutamate [periplasm] + H+ [periplasm] => L-alanine-L-glutamate [cytosol] + H+ [cytosol]

74. L-leucine reversible transport via proton symport (periplasm) (LEUt2rpp)
   H+ [periplasm] + L-Leucine [periplasm] <=> H+ [cytosol] + L-Leucine [cytosol]

75. L-lactate reversible transport via proton symport (periplasm) (L_LACt2rpp)
   H+ [periplasm] + L-Lactate [periplasm] <=> H+ [cytosol] + L-Lactate [cytosol]
   Genes: WP_078236781.1

76. L-lysine transport out via proton antiport (cytoplasm to periplasm) (LYSt3pp)
   L-Lysine [cytosol] + H+ [periplasm] => H+ [cytosol] + L-Lysine [periplasm]
   Genes: WP_078236582.1

77. Malate transport via proton symport (3 H) (periplasm) (MALt2_3pp)
   3 H+ [periplasm] + L-Malate [periplasm] => 3 H+ [cytosol] + L-Malate [cytosol]
   Genes: WP_078236378.1 or WP_078237086.1

78. Melibiose transport in via antiport (periplasm) (MELIBt3ipp)
   Melibiose [cytosol] + H+ [periplasm] => H+ [cytosol] + Melibiose [periplasm]

79. Methanol reversible transport via diffusion (periplasm) (MEOHtrpp)
   Methanol [periplasm] <=> Methanol [cytosol]
   Genes: none (spontaneous)

80. L-methionine transport via ABC system (periplasm) (METabcpp)
   ATP [cytosol] + H2O [cytosol] + L-Methionine [periplasm] => ADP [cytosol] + H+ [cytosol] + L-Methionine [cytosol] + Phosphate [cytosol]
   Genes: (WP_078236088.1 and WP_078236089.1) or (WP_078236088.1 and WP_078236089.1 and WP_078236092.1)

81. Manganese (Mn+2) transport in via proton symport (periplasm) (MNt2pp)
   H+ [periplasm] + Mn2+ [periplasm] => H+ [cytosol] + Mn2+ [cytosol]
   Genes: WP_078236390.1

82. Nicotinic acid transport via proton symport  periplasm (NACt1pp)
   H+ [periplasm] + Nicotinate [periplasm] => H+ [cytosol] + Nicotinate [cytosol]

83. NMN permease (periplasm) (NMNPtpp)
   NMN [periplasm] => NMN [cytosol]
   Genes: WP_078237581.1

84. Ornithine transport via ABC system (periplasm) (ORNabcpp), EC 3.6.3.21
   ATP [cytosol] + H2O [cytosol] + Ornithine [periplasm] => ADP [cytosol] + H+ [cytosol] + Ornithine [cytosol] + Phosphate [cytosol]

85. Phosphatidate transport via ABC system (n-C12:0, periplasm) (PA120abcpp)
   ATP [cytosol] + H2O [cytosol] + 1,2-didodecanoyl-sn-glycerol 3-phosphate [cytosol] => ADP [cytosol] + H+ [cytosol] + Phosphate [cytosol] + 1,2-didodecanoyl-sn-glycerol 3-phosphate [periplasm]
   Genes: WP_078236751.1 or WP_078237694.1

86. Phosphatidate transport via ABC system (n-C14:0, periplasm) (PA140abcpp)
   ATP [cytosol] + H2O [cytosol] + 1,2-ditetradecanoyl-sn-glycerol 3-phosphate [cytosol] => ADP [cytosol] + H+ [cytosol] + Phosphate [cytosol] + 1,2-ditetradecanoyl-sn-glycerol 3-phosphate [periplasm]
   Genes: WP_078236751.1 or WP_078237694.1

87. Phosphatidate transport via ABC system (n-C14:1, periplasm) (PA141abcpp)
   ATP [cytosol] + H2O [cytosol] + 1,2-ditetradec-7-enoyl-sn-glycerol 3-phosphate [cytosol] => ADP [cytosol] + H+ [cytosol] + Phosphate [cytosol] + 1,2-ditetradec-7-enoyl-sn-glycerol 3-phosphate [periplasm]
   Genes: WP_078236751.1 or WP_078237694.1

88. Phosphatidate transport via ABC system (n-C16:0, periplasm) (PA160abcpp)
   ATP [cytosol] + H2O [cytosol] + 1,2-dihexadecanoyl-sn-glycerol 3-phosphate [cytosol] => ADP [cytosol] + H+ [cytosol] + Phosphate [cytosol] + 1,2-dihexadecanoyl-sn-glycerol 3-phosphate [periplasm]
   Genes: WP_078236751.1 or WP_078237694.1

89. Phosphatidate transport via ABC system (n-C16:1, periplasm) (PA161abcpp)
   ATP [cytosol] + H2O [cytosol] + 1,2-dihexadec-9-enoyl-sn-glycerol 3-phosphate [cytosol] => ADP [cytosol] + H+ [cytosol] + Phosphate [cytosol] + 1,2-dihexadec-9-enoyl-sn-glycerol 3-phosphate [periplasm]
   Genes: WP_078236751.1 or WP_078237694.1

90. Phosphatidate transport via ABC system (n-C18:0, periplasm) (PA180abcpp)
   ATP [cytosol] + H2O [cytosol] + 1,2-dioctadecanoyl-sn-glycerol 3-phosphate [cytosol] => ADP [cytosol] + H+ [cytosol] + Phosphate [cytosol] + 1,2-dioctadecanoyl-sn-glycerol 3-phosphate [periplasm]
   Genes: WP_078236751.1 or WP_078237694.1

91. Phosphatidate transport via ABC system (n-C18:1, periplasm) (PA181abcpp)
   ATP [cytosol] + H2O [cytosol] + 1,2-dioctadec-11-enoyl-sn-glycerol 3-phosphate [cytosol] => ADP [cytosol] + H+ [cytosol] + Phosphate [cytosol] + 1,2-dioctadec-11-enoyl-sn-glycerol 3-phosphate [periplasm]
   Genes: WP_078236751.1 or WP_078237694.1

92. Phosphatidylethanolamine transport via ABC system (n-C12:0, periplasm) (PE120abcpp)
   ATP [cytosol] + H2O [cytosol] + Phosphatidylethanolamine (didodecanoyl, n-C12:0) [cytosol] => ADP [cytosol] + H+ [cytosol] + Phosphate [cytosol] + Phosphatidylethanolamine (didodecanoyl, n-C12:0) [periplasm]
   Genes: WP_078236751.1 or WP_078237694.1

93. Phosphatidylethanolamine transport via ABC system (n-C14:0, periplasm) (PE140abcpp)
   ATP [cytosol] + H2O [cytosol] + Phosphatidylethanolamine (ditetradecanoyl, n-C14:0) [cytosol] => ADP [cytosol] + H+ [cytosol] + Phosphate [cytosol] + Phosphatidylethanolamine (ditetradecanoyl, n-C14:0) [periplasm]
   Genes: WP_078236751.1 or WP_078237694.1

94. Phosphatidylethanolamine transport via ABC system (n-C14:1, periplasm) (PE141abcpp)
   ATP [cytosol] + H2O [cytosol] + Phosphatidylethanolamine (ditetradec-7-enoyl, n-C14:1) [cytosol] => ADP [cytosol] + H+ [cytosol] + Phosphate [cytosol] + Phosphatidylethanolamine (ditetradec-7-enoyl, n-C14:1) [periplasm]
   Genes: WP_078236751.1 or WP_078237694.1

95. Phosphatidylethanolamine transport via ABC system (n-C16:0, periplasm) (PE160abcpp)
   ATP [cytosol] + H2O [cytosol] + Phosphatidylethanolamine (dihexadecanoyl, n-C16:0) [cytosol] => ADP [cytosol] + H+ [cytosol] + Phosphate [cytosol] + Phosphatidylethanolamine (dihexadecanoyl, n-C16:0) [periplasm]
   Genes: WP_078236751.1 or WP_078237694.1

96. Phosphatidylethanolamine transport via ABC system (n-C16:1, periplasm) (PE161abcpp)
   ATP [cytosol] + H2O [cytosol] + Phosphatidylethanolamine (dihexadec-9enoyl, n-C16:1) [cytosol] => ADP [cytosol] + H+ [cytosol] + Phosphate [cytosol] + Phosphatidylethanolamine (dihexadec-9enoyl, n-C16:1) [periplasm]
   Genes: WP_078236751.1 or WP_078237694.1

97. Phosphatidylethanolamine transport via ABC system (n-C18:0, periplasm) (PE180abcpp)
   ATP [cytosol] + H2O [cytosol] + Phosphatidylethanolamine (dioctadecanoyl, n-C18:0) [cytosol] => ADP [cytosol] + H+ [cytosol] + Phosphate [cytosol] + Phosphatidylethanolamine (dioctadecanoyl, n-C18:0) [periplasm]
   Genes: WP_078236751.1 or WP_078237694.1

98. Phosphatidylethanolamine transport via ABC system (n-C18:1, periplasm) (PE181abcpp)
   ATP [cytosol] + H2O [cytosol] + Phosphatidylethanolamine (dioctadec-11-enoyl, n-C18:1) [cytosol] => ADP [cytosol] + H+ [cytosol] + Phosphate [cytosol] + Phosphatidylethanolamine (dioctadec-11-enoyl, n-C18:1) [periplasm]
   Genes: WP_078236751.1 or WP_078237694.1

99. Phosphoenolpyruvate phosphate antiporter periplasm (PEPt6pp)
   Phosphate [cytosol] + Phosphoenolpyruvate [periplasm] => Phosphoenolpyruvate [cytosol] + Phosphate [periplasm]
   Genes: WP_078236593.1

100. N-acetyl-D-mannosamine transport via PTS  (periplasm) (ACMANAptspp)
   Phosphoenolpyruvate [cytosol] + N-Acetyl-D-mannosamine [periplasm] => N-Acetyl-D-mannosamine 6-phosphate [cytosol] + Pyruvate [cytosol]
   Genes: (WP_078235587.1 and WP_078235589.1 and WP_078235592.1 and WP_078236368.1) or (WP_078235587.1 and WP_078235589.1 and WP_078235592.1 and WP_078236367.1 and WP_078236368.1)

101. Pyruvate reversible transport via proton symport (periplasm) (PYRt2rpp)
   H+ [periplasm] + Pyruvate [periplasm] <=> H+ [cytosol] + Pyruvate [cytosol]

102. L-ascorbate transport via PEP:Pyr PTS (periplasm) (ASCBptspp)
   Phosphoenolpyruvate [cytosol] + L-Ascorbate [periplasm] => L-ascorbate-6-phosphate [cytosol] + Pyruvate [cytosol]

103. Chitobiose transport via PEP:Pyr PTS (periplasm) (CHTBSptspp)
   Phosphoenolpyruvate [cytosol] + N,N'-diacetylchitobiose [periplasm] => Diacetylchitobiose-6-phosphate [cytosol] + Pyruvate [cytosol]
   Genes: WP_078236367.1

104. Fructose transport via PEP:Pyr PTS (f6p generating) (periplasm) (FRUpts2pp)
   Phosphoenolpyruvate [cytosol] + D-Fructose [periplasm] => D-Fructose 6-phosphate [cytosol] + Pyruvate [cytosol]
   Genes: (WP_078235587.1 and WP_078235589.1 and WP_078235592.1 and WP_078236368.1) or (WP_078235587.1 and WP_078235589.1 and WP_078235592.1 and WP_078236367.1 and WP_078236368.1)

105. D-fructose transport via PEP:Pyr PTS (periplasm) (FRUptspp)
   Phosphoenolpyruvate [cytosol] + D-Fructose [periplasm] => D-Fructose 1-phosphate [cytosol] + Pyruvate [cytosol]
   Genes: (WP_078236187.1 and WP_078236189.1 and WP_078236368.1) or (WP_078236187.1 and WP_078236189.1 and WP_078236367.1 and WP_078236368.1)

106. Galactitol transport via PEP:Pyr PTS (periplasm) (GALTptspp)
   Phosphoenolpyruvate [cytosol] + Galactitol [periplasm] => Galactitol 1-phosphate [cytosol] + Pyruvate [cytosol]

107. D-glucosamine transport via PEP:Pyr PTS (periplasm) (GAMptspp)
   Phosphoenolpyruvate [cytosol] + D-Glucosamine [periplasm] => D-Glucosamine 6-phosphate [cytosol] + Pyruvate [cytosol]
   Genes: (WP_078235587.1 and WP_078235589.1 and WP_078235592.1 and WP_078236368.1) or (WP_078235587.1 and WP_078235589.1 and WP_078235592.1 and WP_078236367.1 and WP_078236368.1)

108. D-glucose transport via PEP:Pyr PTS (periplasm) (GLCptspp)
   Phosphoenolpyruvate [cytosol] + D-Glucose [periplasm] => D-Glucose 6-phosphate [cytosol] + Pyruvate [cytosol]
   Genes: (WP_078236366.1 and WP_078236368.1) or (WP_078235587.1 and WP_078235589.1 and WP_078235592.1 and WP_078236368.1) or (WP_078235587.1 and WP_078235589.1 and WP_078235592.1 and WP_078236367.1 and WP_078236368.1)

109. D-mannose transport via PEP:Pyr PTS (periplasm) (MANptspp)
   Phosphoenolpyruvate [cytosol] + D-Mannose [periplasm] => D-Mannose 6-phosphate [cytosol] + Pyruvate [cytosol]
   Genes: (WP_078235587.1 and WP_078235589.1 and WP_078235592.1 and WP_078236368.1) or (WP_078235587.1 and WP_078235589.1 and WP_078235592.1 and WP_078236367.1 and WP_078236368.1)

110. Phosphatidylglycerol transport via ABC system (n-C12:0, periplasm) (PG120abcpp)
   ATP [cytosol] + H2O [cytosol] + Phosphatidylglycerol (didodecanoyl, n-C12:0) [cytosol] => ADP [cytosol] + H+ [cytosol] + Phosphate [cytosol] + Phosphatidylglycerol (didodecanoyl, n-C12:0) [periplasm]
   Genes: WP_078236751.1 or WP_078237694.1

111. Phosphatidylglycerol transport via ABC system (n-C14:0, periplasm) (PG140abcpp)
   ATP [cytosol] + H2O [cytosol] + Phosphatidylglycerol (ditetradecanoyl, n-C14:0) [cytosol] => ADP [cytosol] + H+ [cytosol] + Phosphate [cytosol] + Phosphatidylglycerol (ditetradecanoyl, n-C14:0) [periplasm]
   Genes: WP_078236751.1 or WP_078237694.1

112. Phosphatidylglycerol transport via ABC system (n-C14:1, periplasm) (PG141abcpp)
   ATP [cytosol] + H2O [cytosol] + Phosphatidylglycerol (ditetradec-7-enoyl, n-C14:1) [cytosol] => ADP [cytosol] + H+ [cytosol] + Phosphate [cytosol] + Phosphatidylglycerol (ditetradec-7-enoyl, n-C14:1) [periplasm]
   Genes: WP_078236751.1 or WP_078237694.1

113. Phosphatidylglycerol transport via ABC system (n-C16:0, periplasm) (PG160abcpp)
   ATP [cytosol] + H2O [cytosol] + Phosphatidylglycerol (dihexadecanoyl, n-C16:0) [cytosol] => ADP [cytosol] + H+ [cytosol] + Phosphate [cytosol] + Phosphatidylglycerol (dihexadecanoyl, n-C16:0) [periplasm]
   Genes: WP_078236751.1 or WP_078237694.1

114. Phosphatidylglycerol transport via ABC system (n-C16:1, periplasm) (PG161abcpp)
   ATP [cytosol] + H2O [cytosol] + Phosphatidylglycerol (dihexadec-9-enoyl, n-C16:1) [cytosol] => ADP [cytosol] + H+ [cytosol] + Phosphate [cytosol] + Phosphatidylglycerol (dihexadec-9-enoyl, n-C16:1) [periplasm]
   Genes: WP_078236751.1 or WP_078237694.1

115. Phosphatidylglycerol transport via ABC system (n-C18:0, periplasm) (PG180abcpp)
   ATP [cytosol] + H2O [cytosol] + Phosphatidylglycerol (dioctadecanoyl, n-C18:0) [cytosol] => ADP [cytosol] + H+ [cytosol] + Phosphate [cytosol] + Phosphatidylglycerol (dioctadecanoyl, n-C18:0) [periplasm]
   Genes: WP_078236751.1 or WP_078237694.1

116. Phosphatidylglycerol transport via ABC system (n-C18:1, periplasm) (PG181abcpp)
   ATP [cytosol] + H2O [cytosol] + Phosphatidylglycerol (dioctadec-11-enoyl, n-C18:1) [cytosol] => ADP [cytosol] + H+ [cytosol] + Phosphate [cytosol] + Phosphatidylglycerol (dioctadec-11-enoyl, n-C18:1) [periplasm]
   Genes: WP_078236751.1 or WP_078237694.1

117. Phosphatidylglycerophosphate transport via ABC system (n-C12:0, periplasm) (PGP120abcpp)
   ATP [cytosol] + H2O [cytosol] + Phosphatidylglycerophosphate (didodecanoyl, n-C12:0) [cytosol] => ADP [cytosol] + H+ [cytosol] + Phosphate [cytosol] + Phosphatidylglycerophosphate (didodecanoyl, n-C12:0) [periplasm]
   Genes: WP_078236751.1 or WP_078237694.1

118. Phosphatidylglycerophosphate transport via ABC system (n-C14:0, periplasm) (PGP140abcpp)
   ATP [cytosol] + H2O [cytosol] + Phosphatidylglycerophosphate (ditetradecanoyl, n-C14:0) [cytosol] => ADP [cytosol] + H+ [cytosol] + Phosphate [cytosol] + Phosphatidylglycerophosphate (ditetradecanoyl, n-C14:0) [periplasm]
   Genes: WP_078236751.1 or WP_078237694.1

119. Phosphatidylglycerophosphate transport via ABC system (n-C14:1, periplasm) (PGP141abcpp)
   ATP [cytosol] + H2O [cytosol] + Phosphatidylglycerophosphate (ditetradec-7-enoyl, n-C14:1) [cytosol] => ADP [cytosol] + H+ [cytosol] + Phosphate [cytosol] + Phosphatidylglycerophosphate (ditetradec-7-enoyl, n-C14:1) [periplasm]
   Genes: WP_078236751.1 or WP_078237694.1

120. Phosphatidylglycerophosphate transport via ABC system (n-C16:0, periplasm) (PGP160abcpp)
   ATP [cytosol] + H2O [cytosol] + Phosphatidylglycerophosphate (dihexadecanoyl, n-C16:0) [cytosol] => ADP [cytosol] + H+ [cytosol] + Phosphate [cytosol] + Phosphatidylglycerophosphate (dihexadecanoyl, n-C16:0) [periplasm]
   Genes: WP_078236751.1 or WP_078237694.1

121. Phosphatidylglycerophosphate transport via ABC system (n-C16:1, periplasm) (PGP161abcpp)
   ATP [cytosol] + H2O [cytosol] + Phosphatidylglycerophosphate (dihexadec-9-enoyl, n-C16:1) [cytosol] => ADP [cytosol] + H+ [cytosol] + Phosphate [cytosol] + Phosphatidylglycerophosphate (dihexadec-9-enoyl, n-C16:1) [periplasm]
   Genes: WP_078236751.1 or WP_078237694.1

122. Phosphatidylglycerophosphate transport via ABC system (n-C18:0, periplasm) (PGP180abcpp)
   ATP [cytosol] + H2O [cytosol] + Phosphatidylglycerophosphate (dioctadecanoyl, n-C18:0) [cytosol] => ADP [cytosol] + H+ [cytosol] + Phosphate [cytosol] + Phosphatidylglycerophosphate (dioctadecanoyl, n-C18:0) [periplasm]
   Genes: WP_078236751.1 or WP_078237694.1

123. Phosphatidylglycerophosphate transport via ABC system (n-C18:1, periplasm) (PGP181abcpp)
   ATP [cytosol] + H2O [cytosol] + Phosphatidylglycerophosphate (dioctadec-11-enoyl, n-C18:1) [cytosol] => ADP [cytosol] + H+ [cytosol] + Phosphate [cytosol] + Phosphatidylglycerophosphate (dioctadec-11-enoyl, n-C18:1) [periplasm]
   Genes: WP_078236751.1 or WP_078237694.1

124. Protoheme transport via ABC system (periplasm) (PHEMEabcpp), EC 3.6.3.41
   ATP [cytosol] + H2O [cytosol] + Protoheme [cytosol] => ADP [cytosol] + H+ [cytosol] + Phosphate [cytosol] + Protoheme [periplasm]
   Genes: (WP_078236140.1 and WP_078236141.1 and WP_078236280.1) or (WP_078237345.1 and WP_078237369.1 and WP_078237370.1) or (WP_078236138.1 and WP_078236139.1 and WP_078236140.1 and WP_078236141.1 and WP_078236280.1)

125. Pantothenate sodium symporter (periplasm) (PNTOt4pp)
   Sodium [periplasm] + (R)-Pantothenate [periplasm] => Sodium [cytosol] + (R)-Pantothenate [cytosol]
   Genes: WP_078237052.1

126. Propanal transport via channel (periplasm) (PPALtpp)
   Propanal [cytosol] <=> Propanal [periplasm]

127. Na+/Propionate symporter (periplasm) (PPAt4pp)
   Sodium [periplasm] + Propionate (n-C3:0) [periplasm] => Sodium [cytosol] + Propionate (n-C3:0) [cytosol]
   Genes: WP_078237143.1

128. 3-phenylpropionate transport via proton symport, reversible (periplasm) (PPPNt2rpp)
   H+ [periplasm] + Phenylpropanoate [periplasm] <=> H+ [cytosol] + Phenylpropanoate [cytosol]
   Genes: WP_078236167.1

129. L-Prolinylglycine (Pro-Gly) transport via ABC system (periplasm) (PROGLYabcpp)
   ATP [cytosol] + H2O [cytosol] + L-Prolinylglycine [periplasm] => ADP [cytosol] + H+ [cytosol] + Phosphate [cytosol] + L-Prolinylglycine [cytosol]
   Genes: (WP_078236082.1 and WP_078237373.1 and WP_078237374.1 and WP_078237375.1 and WP_078237377.1) or (WP_078237373.1 and WP_078237374.1 and WP_078237375.1 and WP_078237376.1 and WP_078237377.1)

130. Na+/Proline-L symporter (periplasm) (PROt4pp)
   Sodium [periplasm] + L-Proline [periplasm] => Sodium [cytosol] + L-Proline [cytosol]
   Genes: WP_078237143.1

131. Putrescine transport via ABC system (periplasm) (PTRCabcpp), EC 3.6.3.31
   ATP [cytosol] + H2O [cytosol] + Putrescine [periplasm] => ADP [cytosol] + H+ [cytosol] + Phosphate [cytosol] + Putrescine [cytosol]
   Genes: (WP_078236273.1 and WP_078236489.1 and WP_078236490.1 and WP_078236491.1) or (WP_078236489.1 and WP_078236490.1 and WP_078236491.1 and WP_078237074.1)

132. Pyridoxal import (PYDXtpp)
   Pyridoxal [periplasm] => Pyridoxal [cytosol]

133. D-ribose transport via ABC system (periplasm) (RIBabcpp), EC 3.6.3.17
   ATP [cytosol] + H2O [cytosol] + D-Ribose [periplasm] => ADP [cytosol] + H+ [cytosol] + Phosphate [cytosol] + D-Ribose [cytosol]
   Genes: WP_078236546.1 and WP_078236547.1 and WP_078236548.1 and WP_078236549.1

134. L-serine reversible transport via proton symport (periplasm) (SERt2rpp)
   H+ [periplasm] + L-Serine [periplasm] <=> H+ [cytosol] + L-Serine [cytosol]
   Genes: WP_078236265.1

135. L-serine via sodium symport (periplasm) (SERt4pp)
   Sodium [periplasm] + L-Serine [periplasm] => Sodium [cytosol] + L-Serine [cytosol]
   Genes: WP_078236853.1

136. Spermidine transport via ABC system (periplasm) (SPMDabcpp), EC 3.6.3.31
   ATP [cytosol] + H2O [cytosol] + Spermidine [periplasm] => ADP [cytosol] + H+ [cytosol] + Phosphate [cytosol] + Spermidine [cytosol]
   Genes: (WP_078236273.1 and WP_078236489.1 and WP_078236490.1 and WP_078236491.1) or (WP_078236489.1 and WP_078236490.1 and WP_078236491.1 and WP_078237074.1)

137. D-tartrate transport via proton symport (3 H) (periplasm) (TARTt2_3pp)
   3 H+ [periplasm] + D-tartrate [periplasm] => 3 H+ [cytosol] + D-tartrate [cytosol]
   Genes: WP_078236378.1

138. Thiamine transport via ABC system (periplasm) (THMabcpp)
   ATP [cytosol] + H2O [cytosol] + Thiamin [periplasm] => ADP [cytosol] + H+ [cytosol] + Phosphate [cytosol] + Thiamin [cytosol]
   Genes: WP_078236577.1 and WP_078236578.1 and WP_078236591.1

139. Thymidine transport in via proton symport (periplasm) (THMDt2pp)
   H+ [periplasm] + Thymidine [periplasm] <=> H+ [cytosol] + Thymidine [cytosol]

140. Toluene transport via diffusion (TOLtpp)
   Toluene [periplasm] <=> Toluene [cytosol]

141. L-tyrosine reversible transport via proton symport (periplasm) (TYRt2rpp)
   H+ [periplasm] + L-Tyrosine [periplasm] <=> H+ [cytosol] + L-Tyrosine [cytosol]
   Genes: WP_078236881.1

142. Urea transport via facilitate diffusion (periplasm) (UREAtpp)
   Urea [periplasm] <=> Urea [cytosol]
   Genes: WP_078235946.1

143. Uridine transport in via proton symport (periplasm) (URIt2pp)
   H+ [periplasm] + Uridine [periplasm] <=> H+ [cytosol] + Uridine [cytosol]

144. L-valine reversible transport via proton symport (periplasm) (VALt2rpp)
   H+ [periplasm] + L-Valine [periplasm] <=> H+ [cytosol] + L-Valine [cytosol]

145. Xanthine reversible transport (periplasm) (XANtpp)
   Xanthine [periplasm] <=> Xanthine [cytosol]

146. Xanthosine transport via proton symport (periplasm) (XTSNt2rpp)
   H+ [periplasm] + Xanthosine [periplasm] <=> H+ [cytosol] + Xanthosine [cytosol]

147. L-xylulose transport in via proton symport (periplasm) (XYLUt2pp)
   H+ [periplasm] + L-Xylulose [periplasm] => H+ [cytosol] + L-Xylulose [cytosol]
   Genes: WP_078237146.1 and WP_078237147.1 and WP_078237215.1

148. L-arginine transport via ABC system (periplasm) (ARGabcpp), EC 3.6.3.21
   ATP [cytosol] + H2O [cytosol] + L-Arginine [periplasm] => ADP [cytosol] + L-Arginine [cytosol] + H+ [cytosol] + Phosphate [cytosol]
   Genes: (WP_078236524.1 and WP_078236525.1 and WP_078236527.1 and WP_078236528.1) or (WP_078236524.1 and WP_078236525.1 and WP_078236526.1 and WP_078236527.1 and WP_078236528.1)

149. L-arginine transport out via proton antiport (cytoplasm to periplasm) (ARGt3pp)
   L-Arginine [cytosol] + H+ [periplasm] => H+ [cytosol] + L-Arginine [periplasm]
   Genes: WP_078236582.1

150. D-arabinose transport via proton symport (periplasm) (DARBt2rpp)
   H+ [periplasm] + D Arabinose [periplasm] => H+ [cytosol] + D Arabinose [cytosol]
   Genes: WP_078237042.1

151. D-arabinose transport via proton antiport (periplasm) (DARBt3ipp)
   H+ [periplasm] + D Arabinose [cytosol] => H+ [cytosol] + D Arabinose [periplasm]
   Genes: WP_078237033.1

152. Formate transport via proton symport (uptake only, periplasm) (FORt2pp)
   Formate [periplasm] + H+ [periplasm] => Formate [cytosol] + H+ [cytosol]
   Genes: WP_078235582.1

153. Formate transport via diffusion (cytoplasm to periplasm) (FORtppi)
   Formate [cytosol] => Formate [periplasm]
   Genes: WP_078235582.1

154. Indole transport via proton symport, irreversible (periplasm) (INDOLEt2pp)
   H+ [cytosol] + Indole [cytosol] => H+ [periplasm] + Indole [periplasm]
   Genes: WP_078236204.1 and WP_078236205.1

155. Indole transport via proton symport, reversible (periplasm) (INDOLEt2rpp)
   H+ [periplasm] + Indole [periplasm] <=> H+ [cytosol] + Indole [cytosol]

156. L-threonine efflux transport via proton antiport (periplasm) (THRt2pp)
   L-Threonine [cytosol] + H+ [periplasm] => H+ [cytosol] + L-Threonine [periplasm]
   Genes: WP_078236603.1

157. L-threonine  via sodium symport (periplasm) (THRt4pp)
   Sodium [periplasm] + L-Threonine [periplasm] => Sodium [cytosol] + L-Threonine [cytosol]
   Genes: WP_078236853.1

Genes: WP_078236593.1, WP_078235584.1, WP_078237127.1, WP_078235587.1, WP_078235589.1, WP_078235592.1, WP_078236368.1, WP_078236367.1, WP_078236492.1, WP_078236082.1, WP_078237373.1, WP_078237374.1, WP_078237375.1, WP_078237377.1, WP_078237376.1, WP_078236524.1, WP_078236525.1, WP_078236527.1, WP_078236528.1, WP_078236526.1, WP_078236582.1, WP_078236378.1, WP_078237086.1, WP_078236911.1, WP_078236913.1, WP_078237042.1, WP_078237033.1, WP_078236781.1, WP_078236542.1, WP_078235582.1, WP_078236187.1, WP_078236189.1, WP_078237446.1, WP_078236366.1, WP_078236246.1, WP_078235946.1, WP_078237382.1, WP_078237289.1, WP_078236204.1, WP_078236205.1, WP_078236229.1, WP_078236751.1, WP_078237694.1, WP_078236088.1, WP_078236089.1, WP_078236092.1, WP_078236390.1, WP_078237581.1, WP_078236140.1, WP_078236141.1, WP_078236280.1, WP_078237345.1, WP_078237369.1, WP_078237370.1, WP_078236138.1, WP_078236139.1, WP_078237052.1, WP_078237143.1, WP_078236167.1, WP_078236273.1, WP_078236489.1, WP_078236490.1, WP_078236491.1, WP_078237074.1, WP_078236546.1, WP_078236547.1, WP_078236548.1, WP_078236549.1, WP_078236265.1, WP_078236853.1, WP_078236577.1, WP_078236578.1, WP_078236591.1, WP_078236603.1, WP_078236881.1, WP_078237146.1, WP_078237147.1, WP_078237215.1